MapMan bin: Plant organogenesis > root formation
Species: Solanum tuberosum
Database: MapMan bin assignment (Mercator4 v7, UniTato)
Identifier: 29.2
Parent bin: Plant organogenesis
Child terms with annotated genes: Plant organogenesis > root formation > Casparian strip (26); Plant organogenesis > root formation > polar auxin transport activity (12); Plant organogenesis > root formation > position-dependent cell determination (12); 29 > 2 > 2 (5); 29 > 2 > 3 (8); Plant organogenesis > root formation > lateral root (9)

Plant organogenesis > root formation > Casparian strip (26):
- LOC102579142 (casparian strip membrane protein 3-like)
- Soltu.DM.01G049740
- Soltu.DM.02G009560
- Soltu.DM.02G023420
- Soltu.DM.02G023430
- Soltu.DM.03G016520
- Soltu.DM.03G026310
- Soltu.DM.03G026370
- Soltu.DM.04G000850
- Soltu.DM.04G036980
- Soltu.DM.05G005280
- Soltu.DM.05G006140
- Soltu.DM.05G009530
- Soltu.DM.06G026730
- Soltu.DM.06G029630
- Soltu.DM.06G031100
- Soltu.DM.07G002070
- Soltu.DM.08G019720
- Soltu.DM.08G028440
- Soltu.DM.09G002780
- Soltu.DM.10G025100
- Soltu.DM.11G022950
- Soltu.DM.11G026480
- Soltu.DM.12G005120
- Soltu.DM.12G005130
- Sotub02g034700

Plant organogenesis > root formation > polar auxin transport activity (12):
- Soltu.DM.01G046570
- Soltu.DM.02G026990
- Soltu.DM.02G027770
- Soltu.DM.02G034040
- Soltu.DM.03G005510
- Soltu.DM.03G023840
- Soltu.DM.04G031560
- Soltu.DM.07G002230
- Soltu.DM.07G022420
- Soltu.DM.08G001470
- Soltu.DM.10G013480
- Soltu.DM.12G024510

Plant organogenesis > root formation > position-dependent cell determination (12):
Soltu.DM.01G046530, Soltu.DM.02G026760, Soltu.DM.03G020340, Soltu.DM.03G021460, Soltu.DM.03G021470, Soltu.DM.03G035320, Soltu.DM.04G032760, Soltu.DM.07G000480, Soltu.DM.08G027870, Soltu.DM.10G013570, Soltu.DM.12G006190, Soltu.DM.12G027500

29 > 2 > 2 (5):
Soltu.DM.12G020600 Soltu.DM.05G005480 Soltu.DM.03G012800 Soltu.DM.06G021370 Soltu.DM.02G031770

29 > 2 > 3 (8):
Soltu.DM.02G027660, Soltu.DM.03G013610, Soltu.DM.06G011560, Soltu.DM.06G011900, Soltu.DM.06G032910, Soltu.DM.09G010980, Soltu.DM.09G012800, Soltu.DM.10G018230

Plant organogenesis > root formation > lateral root (9):
- Soltu.DM.10G007840
- Soltu.DM.07G005230
- Soltu.DM.08G021480
- Soltu.DM.06G022370
- Soltu.DM.12G004270
- Soltu.DM.08G003500
- Soltu.DM.08G008050
- Soltu.DM.01G030930
- Soltu.DM.07G012300
